One subsystem of EMBL GEMs Desulfotomaculum arcticum DSM 17038, a genome-scale metabolic model of Desulfotomaculum arcticum DSM 17038: 17 reactions and 14 genes.
The model file names no subsystems; reactions are grouped by the subsystem or pathway that their identifiers have in BiGG, VMH, KEGG or MetaCyc, so a group may be only a fragment of its pathway.

reaction | equation | compartment | EC | gene rule | PMID
Acetylornithine deacetylase | N2-Acetyl-L-ornithine + H2O => Acetate + L Ornithine | cytosol | 3.5.1.14, 3.5.1.16 | WP_092469018.1 | -
Ornithine carbamoyltransferase | Carbamoyl phosphate + L Ornithine <=> L-Citrulline + H+ + Phosphate | cytosol | 2.1.3.3 | WP_092472853.1 | -
Ornithine transacetylase | N2-Acetyl-L-ornithine + L-Glutamate <=> N-Acetyl-L-glutamate + L Ornithine | cytosol | 2.3.1.35 | WP_092472849.1 | -
Arginase | L-Arginine + H2O => Urea + L Ornithine | cytosol | 3.5.3.1 | WP_092473882.1 | -
Dihydroxy acid dehydratase  2 3 dihydroxy 3 methylpentanoate | (R)-2,3-Dihydroxy-3-methylpentanoate => H2O + R 2 Oxo 3 methylpentanoate | cytosol | - | WP_092469236.1 | -
Isoleucine dehydrogenase | H2O + L-Isoleucine + NAD+ <=> H+ + NADH + Ammonium + R 2 Oxo 3 methylpentanoate | cytosol | 1.4.1.20, 1.4.1.9 | WP_092470275.1 | -
Imidazoleglycerol phosphate dehydratase | D-erythro-1-(Imidazol-4-yl)glycerol 3-phosphate + H+ => H2O + 3-(Imidazol-4-yl)-2-oxopropyl phosphate | cytosol | 4.2.1.19 | WP_092467899.1 | -
Histidinol phosphate transaminase | L-Glutamate + 3-(Imidazol-4-yl)-2-oxopropyl phosphate => 2-Oxoglutarate + H+ + L-Histidinol phosphate | cytosol | 2.6.1.9 | WP_092467897.1 or WP_092467901.1 | -
Imidazolonepropionase | H2O + 4-Imidazolone-5-propanoate => N-Formimidoyl-L-glutamate | cytosol | 3.5.2, 3.5.2.7 | WP_092476107.1 | -
Methylmalonate semialdehyde dehydrogenase  acylating | CoA + NAD+ + S Methylmalonate semialdehyde => CO2 + NADH + Propanoyl-CoA | cytosol | - | - | -
Phosphoribosyl AMP cyclohydrolase | H+ + H2O + 1-(5-Phosphoribosyl)-AMP => 1-(5-Phosphoribosyl)-5-[(5-phosphoribosylamino)methylideneamino]imidazole-4-carboxamide | cytosol | 3.5.4.19 | WP_092467907.1 | -
5 deoxyribos 5 ylhomocysteinase | H2O + S-Ribosyl-L-homocysteine => L-Homocysteine + D-Ribose | cytosol | 4.4.1.21 | - | -
O succinylhomoserine lyase  methanethiol | O-Succinyl-L-homoserine + Methanethiol => H+ + L-Methionine + Succinate | cytosol | 4.2.99.9 | - | -
L methionine S oxide reductase  H2O2 | Hydrogen peroxide + L-Methionine => H2O + L Methionine S oxide | cytosol | - | WP_092469212.1 | -
L methionine S oxide reductase  trdrd | Reduced thioredoxin + L Methionine S oxide => H2O + L-Methionine + Oxidized thioredoxin | cytosol | 1.8.4.13, 1.8.4.14 | WP_092469212.1 | -
Tryptophanase  L cysteine | L-Cysteine + H2O => H+ + Hydrogen sulfide + Ammonium + Pyruvate | cytosol | 4.4.1.1, 4.4.1.28, 4.4.1.8 | WP_092472423.1 | -
2 keto 4 methylthiobutyrate transamination | L-Aspartate + 2-keto-4-methylthiobutyrate => L-Methionine + Oxaloacetate | cytosol | - | WP_092470092.1 | -

Genes: WP_092469018.1, WP_092473882.1, WP_092469236.1, WP_092467897.1, WP_092467901.1, WP_092467899.1, WP_092470275.1, WP_092476107.1, WP_092469212.1, WP_092472853.1, WP_092472849.1, WP_092467907.1, WP_092472423.1, WP_092470092.1

Subsystem: Amino acids and related molecules